Chorismate biosynthesis in Aspergillus nidulans FGSC A4

Class: Metabolic intermediate biosynthesis. Proteins placed by automatic annotation (unreviewed entries).

Sub-pathway: chorismate from D-erythrose 4-phosphate and phosphoenolpyruvate
Step 1 of 7: 3-deoxy-7-phosphoheptulonate synthase (EC 2.5.1.54). Genes: ANIA_01673 (Q5BCQ7)
  D-erythrose 4-phosphate + phosphoenolpyruvate + H2O = 7-phospho-2-dehydro-3-deoxy-D-arabino-heptonate + phosphate [RHEA:14717]
Step 7 of 7: chorismate synthase (EC 4.2.3.5). Genes: ANIA_05731 (Q5B149)
  5-O-(1-carboxyvinyl)-3-phosphoshikimate = chorismate + phosphate [RHEA:21020]
